Pentose phosphate pathway in Candidatus Methylopumilus turicensis

Class: Carbohydrate degradation. Proteins placed by automatic annotation (unreviewed entries).

Sub-pathway: D-ribose 5-phosphate from D-ribulose 5-phosphate (non-oxidative stage)
Step 1 of 1: ribose-5-phosphate isomerase (EC 5.3.1.6). Genes: rpiA (BN1209_0087, A0A0B7IVR9)
  aldehydo-D-ribose 5-phosphate = D-ribulose 5-phosphate [RHEA:14657]

Sub-pathway: D-glyceraldehyde 3-phosphate and beta-D-fructose 6-phosphate from D-ribose 5-phosphate and D-xylulose 5-phosphate (non-oxidative stage)
Step 2 of 3: transaldolase (EC 2.2.1.2). Genes: talB (BN1209_0770, A0A0B7IXH7)
  D-sedoheptulose 7-phosphate + D-glyceraldehyde 3-phosphate = D-erythrose 4-phosphate + beta-D-fructose 6-phosphate [RHEA:17053]

Sub-pathway: D-ribulose 5-phosphate from D-glucose 6-phosphate (oxidative stage)
Step 1 of 3: glucose-6-phosphate dehydrogenase (NADP(+)) (EC 1.1.1.49); glucose-6-phosphate dehydrogenase [NAD(P)(+)] (EC 1.1.1.363). Genes: zwf (BN1209_0580, A0A0B7ITS1)
  D-glucose 6-phosphate + NADP(+) = 6-phospho-D-glucono-1,5-lactone + NADPH + H(+) [RHEA:15841]
Step 2 of 3: 6-phosphogluconolactonase (EC 3.1.1.31). Genes: pgl (BN1209_0582, A0A0B7IYS0)
  6-phospho-D-glucono-1,5-lactone + H2O = 6-phospho-D-gluconate + H(+) [RHEA:12556]
Step 3 of 3: phosphogluconate dehydrogenase (NADP(+)-dependent, decarboxylating) (EC 1.1.1.44). Genes: gnd (BN1209_0428, A0A0B7IWL8)
  6-phospho-D-gluconate + NADP(+) = D-ribulose 5-phosphate + CO2 + NADPH [RHEA:10116]

Not placed at a step:
Other members. Genes: yqeC (BN1209_0581, A0A0B7ITN7)
